Organism: Thalassarche chlororhynchos. Proteins placed by automatic annotation (unreviewed entries).

Sub-pathway: pyridoxal 5'-phosphate from pyridoxal
Step 1 of 1: pyridoxal kinase (EC 2.7.1.35). Genes: Pdxk (THACHL_R05915, A0A7L3JLW3)
  pyridoxal + ATP = pyridoxal 5'-phosphate + ADP + H(+) [RHEA:10224]
  pyridoxine + ATP = pyridoxine 5'-phosphate + ADP + H(+) [RHEA:25108]
  pyridoxamine + ATP = pyridoxamine 5'-phosphate + ADP + H(+) [RHEA:25104]

Sub-pathway: pyridoxal 5'-phosphate from pyridoxine 5'-phosphate
Step 1 of 1: pyridoxal 5'-phosphate synthase (EC 1.4.3.5). Genes: Pnpo (THACHL_R01175, A0A7L3JQH4)
  pyridoxine 5'-phosphate + O2 = pyridoxal 5'-phosphate + H2O2 [RHEA:15149]
  pyridoxamine 5'-phosphate + O2 + H2O = pyridoxal 5'-phosphate + H2O2 + NH4(+) [RHEA:15817]

Pathway: pyridoxal 5'-phosphate salvage (cofactor metabolism) in Thalassarche chlororhynchos.
